Betaine biosynthesis via choline pathway in Kosakonia cowanii JCM 10956 = DSM 18146

Class: Amine and polyamine biosynthesis. Proteins placed by automatic annotation (unreviewed entries).

Sub-pathway: betaine from betaine aldehyde
Step 1 of 1: betaine-aldehyde dehydrogenase (EC 1.2.1.8); choline dehydrogenase (EC 1.1.99.1). Genes: betA (BWI95_02770, A0A807LEY8)
  betaine aldehyde + NAD(+) + H2O = glycine betaine + NADH + 2 H(+) [RHEA:15305]
  choline + A = betaine aldehyde + AH2 [RHEA:17433]
Step 1 of 1: betaine-aldehyde dehydrogenase (EC 1.2.1.8). Genes: betB (BWI95_02775, A0A807LBV9)
  betaine aldehyde + NAD(+) + H2O = glycine betaine + NADH + 2 H(+) [RHEA:15305]
  betaine aldehyde + NADP(+) + H2O = glycine betaine + NADPH + 2 H(+) [RHEA:30067]

Not placed at a step:
Other members. Genes: betI (BWI95_02780, A0A807LA10)
